Gut microbiome atlas model msp_0423: Purine metabolism
Organism: unclassified Oscillibacter (metagenomic species pangenome msp_0423)
65 reactions.
The model file names no subsystems; reactions are grouped by the subsystem or pathway that their identifiers have in BiGG, VMH, KEGG or MetaCyc, so a group may be only a fragment of its pathway.

1. ATP phosphohydrolase (protein-secreting) (rxn00062), EC 3.6.1.3, 3.6.1.5, 3.6.1.8, 3.6.1.15, 3.6.3.1, 3.6.3.2, 3.6.3.3, 3.6.3.4, 3.6.3.5, 3.6.3.6, 3.6.3.7, 3.6.3.8, 3.6.3.9, 3.6.3.10, 3.6.3.11, 3.6.3.12, 3.6.3.14, 3.6.3.15, 3.6.3.16, 3.6.3.17, 3.6.3.18, 3.6.3.19, 3.6.3.20, 3.6.3.21, 3.6.3.22, 3.6.3.23, 3.6.3.24, 3.6.3.25, 3.6.3.26, 3.6.3.27, 3.6.3.28, 3.6.3.29, 3.6.3.30, 3.6.3.31, 3.6.3.32, 3.6.3.33, 3.6.3.34, 3.6.3.35, 3.6.3.36, 3.6.3.37, 3.6.3.38, 3.6.3.39, 3.6.3.40, 3.6.3.41, 3.6.3.42, 3.6.3.43, 3.6.3.44, 3.6.3.46, 3.6.3.47, 3.6.3.48, 3.6.3.49, 3.6.3.50, 3.6.3.51, 3.6.3.52, 3.6.3.53, 3.6.4.1, 3.6.4.2, 3.6.4.3, 3.6.4.4, 3.6.4.5, 3.6.4.6, 3.6.4.7, 3.6.4.8, 3.6.4.9, 3.6.4.10, 3.6.4.11, 3.6.1.-
   H2O + ATP -> ADP + Phosphate + H+  (cytosol)

2. ATP pyrophosphate-lyase (cyclizing) (rxn00065), EC 4.6.1.1
   ATP -> PPi + cAMP  (cytosol)

3. Adenosine 3',5'-phosphate 5'-nucleotidohydrolase (rxn00140), EC 3.1.4.17
   H2O + cAMP -> AMP  (cytosol)

4. ATP:AMP phosphotransferase (rxn00097), EC 2.7.4.3
   ATP + AMP <-> 2 ADP  (cytosol)

5. ATP:carbamate phosphotransferase (rxn00114), EC 2.7.2.2
   ATP + CO2 + NH3 <-> ADP + H+ + Carbamoylphosphate  (cytosol)

6. Adenosine 5'-monophosphate phosphohydrolase (rxn00132), EC 3.1.3.5, 3.1.3.5
   H2O + AMP -> Phosphate + H+ + Adenosine  (cytosol)

7. Adenosine aminohydrolase (rxn01137), EC 3.5.4.4
   H2O + H+ + Adenosine -> NH3 + Inosine  (cytosol)

8. inosine:orthophosphate ribosyltransferase (rxn01358), EC 2.4.2.1, 2.4.2.15
   Phosphate + H+ + Inosine <-> HYXN + Ribose 1-phosphate  (cytosol)

9. IMP:pyrophosphate phosphoribosyltransferase (rxn00836), EC 2.4.2.8
   PRPP + HYXN -> PPi + IMP  (cytosol)

10. Inosine 5'-monophosphate phosphohydrolase (rxn00831), EC 3.1.3.5, 3.1.3.5
   H2O + IMP -> Phosphate + H+ + Inosine  (cytosol)

11. IMP 1,2-hydrolase (decyclizing) (rxn00832), EC 3.5.4.10
   H2O + IMP <-> FAICAR  (cytosol)

12. IMP:NAD+ oxidoreductase (rxn00834), EC 1.1.1.205
   H2O + NAD + IMP <-> NADH + H+ + XMP  (cytosol)

13. Xanthosine-5'-phosphate:ammonia ligase (AMP-forming) (rxn00916), EC 6.3.4.1, 6.3.5.2
   ATP + NH3 + XMP <-> PPi + AMP + H+ + GMP  (cytosol)

14. ATP:(d)GMP phosphotransferase (rxn00239), EC 2.7.4.8
   ATP + GMP <-> ADP + GDP  (cytosol)

15. Guanosine 5'-monophosphate phosphohydrolase (rxn00913), EC 3.1.3.5, 3.1.3.5
   H2O + GMP -> Phosphate + H+ + Guanosine  (cytosol)

16. guanosine:orthophosphate ribosyltransferase (rxn01548), EC 2.4.2.1, 2.4.2.15
   Phosphate + H+ + Guanosine <-> Guanine + Ribose 1-phosphate  (cytosol)

17. GMP:pyrophosphate phosphoribosyltransferase (rxn00915), EC 2.4.2.7, 2.4.2.8, 2.4.2.22
   PRPP + Guanine -> PPi + GMP  (cytosol)

18. Guanine aminohydrolase (rxn01225), EC 3.5.4.3
   H2O + H+ + Guanine -> NH3 + XAN  (cytosol)

19. Xanthine:NAD+ oxidoreductase (rxn01297), EC 1.17.1.4, 1.1.1.204
   H2O + NAD + HYXN <-> NADH + H+ + XAN  (cytosol)

20. xanthine:NAD+ oxidoreductase (rxn01522), EC 1.17.1.4, 1.1.1.204
   H2O + NAD + XAN -> NADH + H+ + Urate  (cytosol)

21. XMP:pyrophosphate phosphoribosyltransferase (rxn01544), EC 2.4.2.22, 2.4.2.8
   PRPP + XAN -> PPi + XMP  (cytosol)

22. Xanthosine-5'-phosphate:L-glutamine amido-ligase (AMP-forming) (rxn00917), EC 6.3.5.2
   H2O + ATP + L-Glutamine + XMP -> PPi + AMP + L-Glutamate + H+ + GMP  (cytosol)

23. Xanthosine 5'-phosphate phosphohydrolase (rxn01961), EC 3.1.3.5, 3.1.3.5
   H2O + XMP -> Phosphate + H+ + Xanthosine  (cytosol)

24. Xanthosine:orthophosphate ribosyltransferase (rxn01649), EC 2.4.2.1
   Phosphate + H+ + Xanthosine <-> XAN + Ribose 1-phosphate  (cytosol)

25. Adenosine:orthophosphate ribosyltransferase (rxn01138), EC 2.4.2.1
   Phosphate + H+ + Adenosine <-> Adenine + Ribose 1-phosphate  (cytosol)

26. AMP:pyrophosphate phosphoribosyltransferase (rxn00139), EC 2.4.2.7, 2.4.2.8
   PRPP + Adenine -> PPi + AMP  (cytosol)

27. Adenine aminohydrolase (rxn00926), EC 3.5.4.2
   H2O + H+ + Adenine -> NH3 + HYXN  (cytosol)

28. Deoxyinosine:orthophosphate ribosyltransferase (rxn01985), EC 2.4.2.1, 2.4.2.4
   Phosphate + H+ + Deoxyinosine <-> HYXN + deoxyribose-1-phosphate  (cytosol)

29. Deoxyguanosine:orthophosphate ribosyltransferase (rxn01446), EC 2.4.2.1, 2.4.2.4
   Phosphate + H+ + Deoxyguanosine <-> Guanine + deoxyribose-1-phosphate  (cytosol)

30. Deoxyadenosine:orthophosphate ribosyltransferase (rxn01859), EC 2.4.2.1, 2.4.2.4
   Phosphate + H+ + Deoxyadenosine <-> Adenine + deoxyribose-1-phosphate  (cytosol)

31. IMP:L-aspartate ligase (GDP-forming) (rxn00838), EC 6.3.4.4
   GTP + L-Aspartate + IMP <-> Phosphate + GDP + 2 H+ + Adenylosuccinate  (cytosol)

32. N6-(1,2-Dicarboxyethyl)AMP AMP-lyase (rxn00800), EC 4.3.2.2
   Adenylosuccinate <-> AMP + Fumarate  (cytosol)

33. 1-(5'-Phosphoribosyl)-5-amino-4-(N-succinocarboxamide)-imidazole (rxn03136), EC 4.3.2.2
   SAICAR <-> Fumarate + AICAR  (cytosol)

34. 10-Formyltetrahydrofolate:5'-phosphoribosyl-5-amino-4- (rxn03137), EC 2.1.2.3
   10-Formyltetrahydrofolate + AICAR -> Tetrahydrofolate + FAICAR  (cytosol)

35. Guanosine 5'-triphosphate pyrophosphohydrolase (rxn00301), EC 3.6.1.8, 3.6.1.19
   H2O + GTP -> PPi + GMP  (cytosol)

36. ATP:GTP 3'-pyrophosphotransferase (rxn00303), EC 2.7.6.5
   ATP + GTP -> AMP + Guanosine 5'-triphosphate,3'-diphosphate  (cytosol)

37. Guanosine 3'-diphosphate 5'-triphosphate 5'-phosphohydrolase (rxn02449), EC 3.6.1.11, 3.6.1.40
   H2O + Guanosine 5'-triphosphate,3'-diphosphate -> Phosphate + H+ + Guanosine 3',5'-bis(diphosphate)  (cytosol)

38. Guanosine-3',5'-bis(diphosphate) 3'-pyrophosphohydrolase (rxn00242), EC 3.1.7.2
   H2O + Guanosine 3',5'-bis(diphosphate) -> PPi + GDP  (cytosol)

39. GTP:pyruvate O2-phosphotransferase (rxn00304), EC 2.7.1.40
   GDP + Phosphoenolpyruvate -> Pyruvate + GTP  (cytosol)

40. GTP pyrophosphate-lyase (cyclizing) (rxn00307), EC 4.6.1.1, 4.6.1.2
   GTP -> PPi + cGMP  (cytosol)

41. Guanosine 3',5'-cyclic phosphate 5'-nucleotidohydrolase (rxn00920), EC 3.1.4.17, 3.1.4.35
   H2O + cGMP -> GMP  (cytosol)

42. Inosine 5'-triphosphate pyrophosphohydrolase (rxn00514), EC 3.6.1.8, 3.6.1.19
   H2O + ITP -> PPi + IMP  (cytosol)

43. (-)-Ureidoglycolate urea-lyase (rxn00562), EC 4.3.2.3
   Ureidoglycolate -> Glyoxalate + Urea  (cytosol)

44. ADPribose ribophosphohydrolase (rxn00775), EC 3.6.1.13
   H2O + ADPribose -> AMP + ribose-5-phosphate  (cytosol)

45. 5-Phosphoribosylamine:pyrophosphate phosphoribosyltransferase (rxn00790), EC 2.4.2.14
   H2O + L-Glutamine + PRPP -> PPi + L-Glutamate + 5-Phosphoribosylamine  (cytosol)

46. 5-Phospho-D-ribosylamine:glycine ligase (ADP-forming) (rxn02895), EC 6.3.4.13
   ATP + Glycine + 5-Phosphoribosylamine -> ADP + Phosphate + H+ + GAR  (cytosol)

47. 10-Formyltetrahydrofolate:5'-phosphoribosylglycinamide (rxn03004), EC 2.1.2.2
   10-Formyltetrahydrofolate + GAR -> H+ + Tetrahydrofolate + N-Formyl-GAR  (cytosol)

48. 5'-Phosphoribosylformylglycinamide:L-glutamine amido-ligase (rxn03084), EC 6.3.5.3
   H2O + ATP + L-Glutamine + N-Formyl-GAR -> ADP + Phosphate + L-Glutamate + H+ + 5'-Phosphoribosylformylglycinamidine  (cytosol)

49. 2-(Formamido)-N1-(5-phosphoribosyl)acetamidine cyclo-ligase (rxn02937), EC 6.3.3.1
   ATP + 5'-Phosphoribosylformylglycinamidine <-> ADP + Phosphate + H+ + AIR  (cytosol)

50. Deoxyadenosine aminohydrolase (rxn01858), EC 3.5.4.4
   H2O + H+ + Deoxyadenosine -> NH3 + Deoxyinosine  (cytosol)

51. XTP pyrophosphohydrolase (rxn01962), EC 3.6.1.19
   H2O + XTP -> PPi + XMP  (cytosol)

52. 2'-Deoxyinosine-5'-triphosphate pyrophosphohydrolase (rxn02518), EC 3.6.1.19
   H2O + dITP -> PPi + dIMP  (cytosol)

53. 2',3'-Cyclic AMP 3'-nucleotidohydrolase (rxn02521), EC 3.1.4.16
   H2O + 2',3'-Cyclic AMP -> 3'-AMP  (cytosol)

54. 3'-Adenosine monophosphate phosphohydrolase (rxn01139), EC 3.1.3.6
   H2O + 3'-AMP -> Phosphate + H+ + Adenosine  (cytosol)

55. 1-(5'-Phosphoribosyl)-5-amino-4-imidazolecarboxamide:pyrophosphate (rxn03039), EC 2.4.2.7
   PRPP + 5-Amino-4-imidazolecarboxyamide -> PPi + AICAR  (cytosol)

56. 1-(5-Phosphoribosyl)-5-amino-4-carboxyimidazole:L-aspartate ligase (rxn03147), EC 6.3.2.6
   ATP + L-Aspartate + 5'-Phosphoribosyl-4-carboxy-5-aminoimidazole -> ADP + Phosphate + 2 H+ + SAICAR  (cytosol)

57. 2',3'-Cyclic GMP 3'-nucleotidohydrolase (rxn03483), EC 3.1.4.16
   H2O + 2',3'-Cyclic GMP -> Gp  (cytosol)

58. Guanosine 3'-phosphate phosphohydrolase (rxn01549), EC 3.1.3.6
   H2O + Gp -> Phosphate + H+ + Guanosine  (cytosol)

59. 5-carboxyamino-1-(5-phospho-D-ribosyl)imidazole carboxymutase (rxn05115), EC 5.4.99.18
   5'-Phosphoribosyl-4-carboxy-5-aminoimidazole -> H+ + 5-phosphoribosyl-5-carboxyaminoimidazole  (cytosol)

60. Ribonucleotide reductase: GTP (rxn05234), EC 1.17.4.2
   GTP + trdrd -> H2O + dGTP + trdox  (cytosol)

61. 2'-Deoxyguanosine 5'-triphosphate pyrophosphohydrolase (rxn01351), EC 3.6.1.19
   H2O + dGTP -> PPi + dGMP  (cytosol)

62. 2'-Deoxyguanosine 5'-monophosphate phosphohydrolase (rxn01445), EC 3.1.3.5, 3.1.3.5
   H2O + dGMP -> Phosphate + H+ + Deoxyguanosine  (cytosol)

63. dGTP triphosphohydrolase (rxn01352), EC 3.1.5.1
   H+ + Deoxyguanosine + Triphosphate -> H2O + dGTP  (cytosol)

64. ATP:(d)GMP phosphotransferase (rxn01509), EC 2.7.4.12, 2.7.4.8
   ATP + dGMP <-> ADP + dGDP  (cytosol)

65. dATP:pyruvate O2-phosphotransferase (rxn01354), EC 2.7.1.40
   Phosphoenolpyruvate + dGDP -> Pyruvate + dGTP  (cytosol)